Gut microbiome atlas model msp_0764: Glutathione metabolism
Organism: unclassified Alistipes (metagenomic species pangenome msp_0764)
5 reactions.
The model file names no subsystems; reactions are grouped by the subsystem or pathway that their identifiers have in BiGG, VMH, KEGG or MetaCyc, so a group may be only a fragment of its pathway.

- NADP + Isocitrate → NADPH + CO2 + 2-Oxoglutarate in the cytosol. Isocitrate:NADP+ oxidoreductase (decarboxylating) (EC 1.1.1.42), no gene assigned.
- H2O + GSH ⇌ L-Glutamate + Cys-Gly in the cytosol. glutathione hydralase (periplasmic) (EC 2.3.2.2, 3.4.11.4), no gene assigned.
- H2O + Cys-Gly ⇌ Glycine + L-Cysteine in the cytosol. membrane alanyl aminopeptidase (EC 3.4.11.2, 3.4.11.1, 3.4.11.23, 3.4.13.3), no gene assigned.
- H2O + 2'-Deoxyribonucleoside diphosphate + Tryparedoxin disulfide → 2 H+ + Ribonucleoside diphosphate + Tryparedoxin in the cytosol. 2'-deoxyribonucleoside-diphosphate:tryparedoxin-disulfide (EC 1.17.4.1), no gene assigned.
- TSH + Ribonucleoside diphosphate → H2O + TSST + 2'-Deoxyribonucleoside diphosphate in the cytosol. 2'-deoxyribonucleoside-diphosphate:trypanothione-disulfide (EC 1.17.4.1), no gene assigned.